Organism: Eucalyptus grandis
Source: MapMan bin assignment (PLAZA 5.0)

Genes assigned to this bin (1):
- Eucgr.J02836

MapMan bin: Protein biosynthesis > ribosome biogenesis > large ribosomal subunit (LSU) > LSU processome > pre-60S ribosomal subunit nuclear export > ATP-dependent export factor (MDN1)
Identifier: 17.1.2.2.2.4
Parent bin: Protein biosynthesis > ribosome biogenesis > large ribosomal subunit (LSU) > LSU processome > pre-60S ribosomal subunit nuclear export
